A KEGG organism pathway
Organism: Corynebacterium yudongzhengii (Prokaryotes > Bacteria > Actinomycetota > Corynebacterium)
Projected from a reference pathway through KEGG orthologs, so not all of it need apply to this organism.
Only part of this genome's gene assignments is listed here.

[Reaction sequence 1 (genes listed for only part of it)]
1. Acetyl-CoA + Oxaloacetate <=> Citrate. Citrate + CoA <=> Acetyl-CoA + H2O + Oxaloacetate (R00351, EC 2.3.3.1, 2.3.3.5). Catalysed by citrate synthase: C3B44_08270; 2-methylcitrate synthase: C3B44_02495.
2. Citrate <=> cis-Aconitate. Citrate <=> cis-Aconitate + H2O (R01325, EC 4.2.1.3). Catalysed by aconitate hydratase A / 2-methylisocitrate dehydratase: acnA (C3B44_05515).
3. cis-Aconitate <=> Isocitrate. Isocitrate <=> cis-Aconitate + H2O (R01900, EC 4.2.1.3). Catalysed by aconitate hydratase A / 2-methylisocitrate dehydratase: acnA.
4. Isocitrate => Glyoxylate. Reaction R00479.
5. Acetyl-CoA + Glyoxylate => (S)-Malate. Reaction R00472 or R00473 then R10612.
6. (S)-Malate <=> Oxaloacetate. (S)-Malate + NAD+ <=> Oxaloacetate + NADH + H+ (R00342, EC 1.1.1.37). Catalysed by malate dehydrogenase: C3B44_09000.

[Further reactions]
  Acetyl-CoA => Acetoacetyl-CoA. 2 Acetyl-CoA <=> CoA + Acetoacetyl-CoA (R00238, EC 2.3.1.9). Catalysed by acetyl-CoA C-acetyltransferase: C3B44_04060, C3B44_08920, C3B44_09035.
  Propanoyl-CoA => (S)-Methylmalonyl-CoA. ATP + Propanoyl-CoA + HCO3- <=> ADP + Orthophosphate + (S)-Methylmalonyl-CoA (R01859, EC 6.4.1.3). Catalysed by acetyl-CoA/propionyl-CoA/long-chain acyl-CoA carboxylase, biotin carboxylase, biotin carboxyl carrier protein: C3B44_02510, C3B44_07325; propionyl-CoA/long-chain acyl-CoA carboxylase carboxyl transferase subunit: C3B44_02550, C3B44_02555; acyl-CoA carboxylase epsilon subunit: C3B44_02545.
  Hydrogen peroxide => Oxygen. 2 Hydrogen peroxide <=> Oxygen + 2 H2O (R00009, EC 1.11.1.6). Catalysed by catalase: C3B44_00870.
  Glycine => Ammonia. Glycine + Tetrahydrofolate + NAD+ <=> 5,10-Methylenetetrahydrofolate + Ammonia + CO2 + NADH + H+ (R01221, EC 1.4.1.27). Catalysed by glycine cleavage system P protein (glycine dehydrogenase): gcvP (C3B44_03480); dihydrolipoyl dehydrogenase: lpdA (C3B44_01205); glycine cleavage system T protein (aminomethyltransferase): gcvT (C3B44_03475); glycine cleavage system H protein: gcvH (C3B44_03470).
  2-Oxoglutarate + Glyoxylate => 2-Hydroxy-3-oxoadipate. 2-Hydroxy-3-oxoadipate + CO2 <=> 2-Oxoglutarate + Glyoxylate (R00474, EC 2.2.1.5). Catalysed by multifunctional 2-oxoglutarate metabolism enzyme: kgd (C3B44_07065).
  Glycolaldehyde <=> Glycolate. Glycolaldehyde + NAD+ + H2O <=> Glycolate + NADH + H+ (R01333, EC 1.2.1.21). Catalysed by lactaldehyde dehydrogenase / glycolaldehyde dehydrogenase: C3B44_00695.
  L-Glutamate => L-Glutamine. ATP + L-Glutamate + Ammonia <=> ADP + Orthophosphate + L-Glutamine (R00253, EC 6.3.1.2). Catalysed by glutamine synthetase: C3B44_03355, glnA (C3B44_03445), glnA (C3B44_04155).

This pathway is Glyoxylate and dicarboxylate metabolism - Corynebacterium yudongzhengii.
KEGG pathway cyz00630
Class: Metabolism > Carbohydrate metabolism

[Modules complete in this genome]
  Glycine cleavage system (M00621)
